Pathway: Fc gamma R-mediated phagocytosis - Equus przewalskii (Przewalski's horse)
KEGG pathway epz04666
Organism: Equus przewalskii (Przewalski's horse) (Eukaryotes > Animals > Mammals > Perissodactyla)
The steps and any description are KEGG's general ones. This genome's genes are matched to them by orthology.
Class: Organismal Systems > Immune system

[Interactions and regulation (reference wiring, genes placed by orthology)]
- PTPRC activates HCK/LYN by dephosphorylation.
- HCK/LYN activates 103540002 [FCGR1A], FCGR2A, FCGR3A and GAB2 by phosphorylation.
- GAB2 binds PIK3CD group (PIK3CD, PIK3CB, PIK3CA, PIK3R1, PIK3R3, PIK3R2, 103554655 [PIK3CA_B_D]).
- PIK3CD group activates PLCG1/PLCG2 by binding.
- PIK3CD group indirectly activates the complex of DNM2 + BIN1/AMPH.
- PIK3CD group activates Phosphatidylinositol-3,4,5-trisphosphate.
- Phosphatidylinositol-3,4,5-trisphosphate binds PLCG1/PLCG2.
- Phosphatidylinositol-3,4,5-trisphosphate activates PLD1/PLD2 and AKT1/AKT3/AKT2.
- Phosphatidylinositol-3,4,5-trisphosphate indirectly activates MYO10.
- AKT1/AKT3/AKT2 activates RPS6KB2/RPS6KB1.
- PLCG1/PLCG2 activates D-myo-Inositol 1,4,5-trisphosphate and Diacylglycerol.
- Diacylglycerol activates PRKCD/PRKCE.
- PRKCD/PRKCE inhibits MARCKS/MARCKSL1 by phosphorylation.
- PRKCD/PRKCE activates RAF1 and PLA2G6.
- RAF1 activates MAP2K1 by phosphorylation.
- MAP2K1 activates MAPK3/MAPK1 by phosphorylation.
- MAPK3/MAPK1 activates PLA2G4D group (PLA2G4D, PLA2G4E, PLA2G4B, PLA2G4F, PLA2G4A).
- PLA2G4D group activates Arachidonate.
- PLA2G6 activates Arachidonate.
- PLD1/PLD2 activates SPHK2/SPHK1.
- PLD1/PLD2 activates Phosphatidate.
- Phosphatidate activates PIP5K1C/PIP5K1B/PIP5K1A and PLPP3 group (PLPP3, PLPP2, PLPP1, 103544352 [PLPP1_2_3]).
- PLPP3 group activates Diacylglycerol.
- PIP5K1C/PIP5K1B/PIP5K1A activates 1-Phosphatidyl-D-myo-inositol 4,5-bisphosphate.
- 1-Phosphatidyl-D-myo-inositol 4,5-bisphosphate binds GSN/SCIN/103561414 [GSN] (indirect effect).
- 1-Phosphatidyl-D-myo-inositol 4,5-bisphosphate activates WAS/103542531 [WAS].
- WAS/103542531 [WAS] activates ACTR2 group (ACTR2, ACTR3B, ACTR3, ARPC5, ARPC5L, ARPC4, ARPC3, ARPC1A, ARPC1B, ARPC2).
- SPHK2/SPHK1 activates Sphingosine 1-phosphate.
- FCGR3A binds SYK.
- FCGR3A binds CRKL/CRK (indirect effect).
- SYK activates PIK3CD group and PLCG1/PLCG2 by phosphorylation.
- SYK indirectly activates PLD1/PLD2, ARF6 and VAV1/VAV3/VAV2.
- ARF6 activates PLD1/PLD2 and PIP5K1C/PIP5K1B/PIP5K1A.
- VAV1/VAV3/VAV2 activates RAC1/RAC2/103552260 [RAC1].
- VAV1/VAV3/VAV2 indirectly activates CDC42.
- CDC42 activates the complex of WAS/103542531 [WAS] + VASP.
- RAC1/RAC2/103552260 [RAC1] activates PIP5K1C/PIP5K1B/PIP5K1A and PAK1.
- RAC1/RAC2/103552260 [RAC1] indirectly activates WASF1/WASF2/WASF3 and ARF6.
- WASF1/WASF2/WASF3 activates ACTR2 group.
- PAK1 activates LIMK1/LIMK2 by phosphorylation.
- LIMK1/LIMK2 inhibits CFL2/CFL1 by phosphorylation.
- CRKL/CRK activates DOCK1 by binding.
- DOCK1 activates RAC1/RAC2/103552260 [RAC1].
- FCGR2A binds SYK.
- FCGR2A binds CRKL/CRK (indirect effect).
- 103540002 [FCGR1A] binds SYK.
- 103540002 [FCGR1A] binds CRKL/CRK (indirect effect).
- FCGR2B binds INPP5D/INPPL1.
- LAT binds PIK3CD group.
- 103562621 [IGH]/103562625 [IGH] activates 103540002 [FCGR1A], FCGR2A and FCGR3A by binding.
- Calcium cation activates PRKCA/PRKCB/PRKCG and GSN/SCIN/103561414 [GSN].
- PRKCA/PRKCB/PRKCG activates PLA2G6 and NCF1.
- ASAP3/ASAP1/ASAP2 activates ARF6.

[Genes]
- PIP5K1C (103543283): phosphatidylinositol 4-phosphate 5-kinase type-1 gamma-like [K00889; EC 2.7.1.68]
- PIP5K1B (103546289): phosphatidylinositol-4-phosphate 5-kinase type 1 beta [K00889; EC 2.7.1.68]
- PIP5K1A (103547657): phosphatidylinositol-4-phosphate 5-kinase type 1 alpha [K00889; EC 2.7.1.68]
- PIK3CD (103549076): phosphatidylinositol-4,5-bisphosphate 3-kinase catalytic subunit delta [K00922; EC 2.7.1.153]
- PIK3CB (103550588): phosphatidylinositol 4,5-bisphosphate 3-kinase catalytic subunit beta isoform [K00922; EC 2.7.1.153]
- PIK3CA (103552150): phosphatidylinositol-4,5-bisphosphate 3-kinase catalytic subunit alpha [K00922; EC 2.7.1.153]
- 103554655: phosphatidylinositol 4 [K00922; EC 2.7.1.153]
- PLPP3 (103541495): phospholipid phosphatase 3 [K01080; EC 3.1.3.4, 3.1.3.113, 3.1.3.114, 3.1.3.115]
- 103544352: lipid phosphate phosphohydrolase 1 [K01080; EC 3.1.3.4, 3.1.3.113, 3.1.3.114, 3.1.3.115]
- PLPP2 (103545237): lipid phosphate phosphohydrolase 2-like [K01080; EC 3.1.3.4, 3.1.3.113, 3.1.3.114, 3.1.3.115]
- PLPP1 (103559065): phospholipid phosphatase [K01080; EC 3.1.3.4, 3.1.3.113, 3.1.3.114, 3.1.3.115]
- PLD1 (103546360): phospholipase D1 [K01115; EC 3.1.4.4]
- PLD2 (103560664): phospholipase D2 [K01115; EC 3.1.4.4]
- PLCG1 (103562208): phospholipase [K01116; EC 3.1.4.11]
- PIK3R1 (103548220): phosphoinositide-3-kinase regulatory subunit 1 [K02649]
- PIK3R3 (103551868): phosphoinositide-3-kinase regulatory subunit 3 [K02649]
- PIK3R2 (103561550): phosphoinositide-3-kinase regulatory subunit 2 [K02649]
- PRKCA (103542405): protein kinase C alpha type isoform X1 [K02677; EC 2.7.11.13]
- INPP5D (103555980): inositol polyphosphate-5-phosphatase [K03084; EC 3.1.3.86]
- RAF1 (103554541): Raf-1 proto-oncogene, serine/threonine kinase [K04366; EC 2.7.11.1]
- MAP2K1 (103549630): mitogen-activated protein kinase kinase 1 [K04368; EC 2.7.12.2]
- MAPK3 (103547261): mitogen-activated protein kinase 3 [K04371; EC 2.7.11.24]
- MAPK1 (103562408): mitogen-activated protein kinase 1 [K04371; EC 2.7.11.24]
- 103552260: ras-related C3 botulinum toxin substrate 1-like [K04392]
- RAC1 (103555780): ras-related C3 botulinum toxin substrate 1 isoform X1 [K04392]
- CDC42 (103558482): cell division cycle 42 [K04393]
- PAK1 (103553799): p21 (RAC1) activated kinase 1 [K04409; EC 2.7.11.1]
- CRKL (103543614): CRK like proto-oncogene, adaptor protein [K04438]
- CRK (103547531): CRK proto-oncogene, adaptor protein [K04438]
- AKT1 (103540249): AKT serine/threonine kinase 1 [K04456; EC 2.7.11.1]
- AKT3 (103555421): AKT serine/threonine kinase 3 [K04456; EC 2.7.11.1]
- AKT2 (103560497): AKT serine/threonine kinase 2 [K04456; EC 2.7.11.1]
- RPS6KB2 (103559935): ribosomal protein S6 kinase B2 [K04688; EC 2.7.11.1]
- RPS6KB1 (103565282): ribosomal protein S6 kinase B1 [K04688; EC 2.7.11.1]
- SPHK2 (103540021): sphingosine kinase 2 [K04718; EC 2.7.1.91]
- SPHK1 (103541302): sphingosine kinase 1 [K04718; EC 2.7.1.91]
- VAV1 (103540380): vav guanine nucleotide exchange factor 1 [K05730]
- VAV3 (103550104): vav guanine nucleotide exchange factor 3 [K05730]
- VAV2 (103564042): vav guanine nucleotide exchange factor 2 [K05730]
- LIMK1 (103562888): LIM domain kinase 1 isoform X1 [K05743; EC 2.7.11.1]
- LIMK2 (103565974): LIM domain kinase 2 isoform X4 [K05744; EC 2.7.11.1]
- 103542531: wiskott-Aldrich syndrome protein-like [K05747]
- WAS (103545761): Wiskott-Aldrich syndrome protein [K05747]
- WASF2 (103550524): actin-binding protein WASF2 [K05748]
- WASF1 (103551718): actin-binding protein WASF1 isoform X1 [K05753]
- ARPC5 (103552052): actin-related protein 2/3 complex subunit 5 [K05754]
- ARPC5L (103556334): actin-related protein 2/3 complex subunit 5-like protein [K05754]
- ARPC4 (103566630): actin-related protein 2/3 complex subunit 4 [K05755]
- ARPC3 (103541523): actin-related protein 2/3 complex subunit 3 [K05756]
- ARPC1A (103548324): actin-related protein 2/3 complex subunit 1A [K05757]
- ARPC1B (103548326): actin-related protein 2/3 complex subunit 1B isoform X1 [K05757]
- ARPC2 (103564147): actin-related protein 2/3 complex subunit 2 isoform X1 [K05758]
- CFL2 (103546412): cofilin-2 isoform X2 [K05765]
- CFL1 (103559372): cofilin-1 isoform X1 [K05765]
- GSN (103555535): gelsolin isoform X1 [K05768]
- 103561414: adseverin-like [K05768]
- SCIN (103564414): scinderin isoform X1 [K05768]
- LYN (103552502): LYN proto-oncogene, Src family tyrosine kinase [K05854; EC 2.7.10.2]
- SYK (103565660): spleen associated tyrosine kinase [K05855; EC 2.7.10.2]
- PLCG2 (103558212): phospholipase [K05859; EC 3.1.4.11]
- PRKCD (103546514): protein kinase C delta type isoform X1 [K06068; EC 2.7.11.13]
- WASF3 (103561699): WAS protein family member 3 [K06083]
- VASP (103566352): vasodilator-stimulated phosphoprotein [K06274]
- FCGR3A (103540860): Fc fragment of IgG receptor IIIa [K06463]
- FCGR2A (103540857): low affinity immunoglobulin gamma Fc region receptor II-a isoform X1 [K06472]
- FCGR2A (103540858): Fc fragment of IgG receptor IIa [K06472]
- PTPRC (103567341): protein tyrosine phosphatase, receptor type [K06478; EC 3.1.3.48]
- 103540002: high affinity immunoglobulin gamma Fc receptor I-like [K06498]
- 103562621: putative V-set and immunoglobulin domain-containing protein 7 [K06856]
- 103562625: uncharacterized LOC103562625 [K06856]
- LAT (103562729): linker for activation of T-cells [K07362]
- RAC2 (103564464): ras-related C3 botulinum toxin substrate 2 (rho family, small GTP binding protein Rac2) [K07860]
- ARF6 (103556125): ADP ribosylation factor 6 [K07941]
- NCF1 (103556000): neutrophil cytosolic factor 1 [K08011]
- GAB2 (103543515): GRB2-associated-binding protein 2 [K08091]
- HCK (103554273): HCK proto-oncogene, Src family tyrosine kinase [K08893; EC 2.7.10.2]
- ASAP3 (103551299): arf-GAP with SH3 domain, ANK repeat and PH domain-containing protein 3 isoform X1 [K12488]
- ASAP1 (103553825): arf-GAP with SH3 domain, ANK repeat and PH domain-containing protein 1 isoform X1 [K12488]
- ASAP2 (103560850): arf-GAP with SH3 domain, ANK repeat and PH domain-containing protein 2 isoform X1 [K12488]
- MYO10 (103549598): myosin X [K12559]
- FCGR2B (103555970): Fc fragment of IgG receptor IIb [K12560]
- MARCKS (139073379): myristoylated alanine-rich C-kinase substrate [K12561]
- BIN1 (103566171): myc box-dependent-interacting protein 1 isoform X1 [K12562]
- AMPH (103566453): amphiphysin isoform X1 [K12562]
- MARCKSL1 (103552096): MARCKS-related protein [K13536]
- DOCK1 (103554805): dedicator of cytokinesis protein 1 isoform X1 [K13708]
- INPPL1 (103549328): inositol polyphosphate phosphatase like 1 [K15909; EC 3.1.3.86]
- PLA2G4D (103549946): phospholipase A2 group IVD [K16342; EC 3.1.1.4]
- PLA2G4E (103549947): phospholipase A2 group IVE [K16342; EC 3.1.1.4]
- PLA2G4B (103549950): phospholipase A2 group IVB [K16342; EC 3.1.1.4]
- PLA2G4F (103549953): phospholipase A2 group IVF [K16342; EC 3.1.1.4]
- PLA2G4A (103560072): phospholipase A2 group IVA [K16342; EC 3.1.1.4]
- PLA2G6 (103565810): phospholipase A2 group VI [K16343; EC 3.1.1.4]
- ACTR2 (103560803): actin-related protein 2 isoform X3 [K17260]
- PRKCE (103549602): protein kinase [K18050; EC 2.7.11.13]
- ACTR3B (103541825): actin-related protein 3B isoform X8 [K18584]
- ACTR3 (103561014): actin-related protein 3 [K18584]
- PRKCB (103558165): protein kinase [K19662; EC 2.7.11.13]
- PRKCG (103556196): protein kinase [K19663; EC 2.7.11.13]
- DNM2 (103562422): dynamin 2 [K23484; EC 3.6.5.5]
